Organism: Actinoplanes philippinensis. Proteins placed by automatic annotation (unreviewed entries).

Sub-pathway: L-serine from 3-phospho-D-glycerate
Step 1 of 3: phosphoglycerate dehydrogenase (EC 1.1.1.95); 2-oxoglutarate reductase (EC 1.1.1.399). Genes: SAMN05421541_11129 (A0A1I2J1L9), SAMN05421541_115138 (A0A1I2KBG8)
  (2R)-3-phosphoglycerate + NAD(+) = 3-phosphooxypyruvate + NADH + H(+) [RHEA:12641]
  (R)-2-hydroxyglutarate + NAD(+) = 2-oxoglutarate + NADH + H(+) [RHEA:49612]
Step 2 of 3: phosphoserine transaminase (EC 2.6.1.52). Genes: SAMN05421541_114209 (A0A1I2K0I4)
  O-phospho-L-serine + 2-oxoglutarate = 3-phosphooxypyruvate + L-glutamate [RHEA:14329]
  4-(phosphooxy)-L-threonine + 2-oxoglutarate = (R)-3-hydroxy-2-oxo-4-phosphooxybutanoate + L-glutamate [RHEA:16573]

Pathway: L-serine biosynthesis (amino-acid biosynthesis) in Actinoplanes philippinensis.
